Pathway: Carbapenem biosynthesis - Pseudodesulfovibrio profundus
KEGG pathway pprf00332
Organism: Pseudodesulfovibrio profundus (Prokaryotes > Bacteria > Thermodesulfobacteriota > Pseudodesulfovibrio)
Projected from a reference pathway through KEGG orthologs, so not all of it need apply to this organism.
Class: Metabolism > Biosynthesis of other secondary metabolites

## Reactions
  L-Glutamate => L-Glutamyl 5-phosphate. ATP + L-Glutamate <=> ADP + L-Glutamyl 5-phosphate (R00239, EC 2.7.2.11). Catalysed by glutamate 5-kinase: proB (DPRO_3111).
  L-Glutamyl 5-phosphate => L-Glutamate 5-semialdehyde. L-Glutamate 5-semialdehyde + Orthophosphate + NADP+ <=> L-Glutamyl 5-phosphate + NADPH + H+ (R03313, EC 1.2.1.41). Catalysed by glutamate-5-semialdehyde dehydrogenase: proA (DPRO_3009).
